Peptide metabolism in Enterococcus faecalis ERR2221223
Subsystem of AGORA2 Enterococcus faecalis ERR2221223, a genome-scale metabolic model of Enterococcus faecalis ERR2221223, version 2.01. It holds 18 reactions and 2 genes.

reaction | equation | compartment | EC | gene rule | PMID
Hydrolysis of L-alanyl-L-aspartate | L-alanyl-L-aspartate + H2O <=> L-alanine + L-aspartate | cytosol | 3.4.11.23 | ERR2221223.contigs.RAST.CDS.2306 or ERR2221223.contigs.RAST.CDS.1382 | -
Hydrolysis of L-alanyl-L-glutamine | L-alanyl-L-glutamine + H2O <=> L-alanine + L-glutamine | cytosol | 3.4.11.23 | ERR2221223.contigs.RAST.CDS.2306 or ERR2221223.contigs.RAST.CDS.1382 | -
Hydrolysis of L-alanyl-L-glutamate | L-alanyl-L-glutamate + H2O <=> L-alanine + L-glutamate | cytosol | 3.4.11.23 | ERR2221223.contigs.RAST.CDS.2306 or ERR2221223.contigs.RAST.CDS.1382 | -
Hydrolysis of L-alanylglycine | L-alanylglycine + H2O <=> L-alanine + Glycine | cytosol | 3.4.11.23 | ERR2221223.contigs.RAST.CDS.2306 or ERR2221223.contigs.RAST.CDS.1382 | -
Hydrolysis of L-alanyl-L-histidine | L-alanyl-L-histidine + H2O <=> L-alanine + L-histidine | cytosol | 3.4.11.23 | ERR2221223.contigs.RAST.CDS.2306 or ERR2221223.contigs.RAST.CDS.1382 | -
Hydrolysis of L-alanyl-L-leucine | L-alanyl-L-leucine + H2O <=> L-alanine + L-leucine | cytosol | 3.4.11.23 | ERR2221223.contigs.RAST.CDS.2306 or ERR2221223.contigs.RAST.CDS.1382 | -
Hydrolysis of L-alanyl-L-threonine | L-alanyl-L-threonine + H2O <=> L-alanine + L-threonine | cytosol | 3.4.11.23 | ERR2221223.contigs.RAST.CDS.2306 or ERR2221223.contigs.RAST.CDS.1382 | -
Hydrolysis of L-methionyl-L-alanine | H2O + L-methionyl-L-alanine <=> L-alanine + L-methionine | cytosol | 3.4.11.23 | ERR2221223.contigs.RAST.CDS.2306 or ERR2221223.contigs.RAST.CDS.1382 | -
Hydrolysis of Glycyl-L-methionine | Glycyl-L-methionine + H2O <=> Glycine + L-methionine | cytosol | 3.4.11.23 | ERR2221223.contigs.RAST.CDS.2306 or ERR2221223.contigs.RAST.CDS.1382 | -
Hydrolysis of Glycyl-L-asparagine | Glycyl-L-asparagine + H2O <=> L-asparagine + Glycine | cytosol | 3.4.11.23 | ERR2221223.contigs.RAST.CDS.2306 or ERR2221223.contigs.RAST.CDS.1382 | -
Hydrolysis of Glycyl-L-aspartate | Glycyl-L-aspartate + H2O <=> L-aspartate + Glycine | cytosol | 3.4.11.23 | ERR2221223.contigs.RAST.CDS.2306 or ERR2221223.contigs.RAST.CDS.1382 | -
Hydrolysis of Glycyl-L-glutamine | Glycyl-L-glutamine + H2O <=> L-glutamine + Glycine | cytosol | 3.4.11.23 | ERR2221223.contigs.RAST.CDS.2306 or ERR2221223.contigs.RAST.CDS.1382 | -
Hydrolysis of Glycyl-L-glutamate | Glycyl-L-glutamate + H2O <=> L-glutamate + Glycine | cytosol | 3.4.11.23 | ERR2221223.contigs.RAST.CDS.2306 or ERR2221223.contigs.RAST.CDS.1382 | -
Hydrolysis of Glycylleucine | Glycylleucine + H2O <=> Glycine + L-leucine | cytosol | 3.4.11.2 | ERR2221223.contigs.RAST.CDS.2306 or ERR2221223.contigs.RAST.CDS.1382 | -
Hydrolysis of Glycylphenylalanine | Glycylphenylalanine + H2O <=> Glycine + L-phenylalanine | cytosol | 3.4.11.2 | ERR2221223.contigs.RAST.CDS.2306 or ERR2221223.contigs.RAST.CDS.1382 | -
Hydrolysis of Prolylglycine | Glycylproline + H2O <=> Glycine + L-proline | cytosol | 3.4.13.18 | ERR2221223.contigs.RAST.CDS.2306 or ERR2221223.contigs.RAST.CDS.1382 | -
Hydrolysis of Glycyl-L-tyrosine | Glycyl-L-tyrosine + H2O <=> Glycine + L-tyrosine | cytosol | 3.4.11.23 | ERR2221223.contigs.RAST.CDS.2306 or ERR2221223.contigs.RAST.CDS.1382 | -
Gly-Cys aminopeptidase | Gly-Cys + H2O => L-cysteine + Glycine | cytosol | - | ERR2221223.contigs.RAST.CDS.2306 or ERR2221223.contigs.RAST.CDS.1382 | -

Genes: ERR2221223.contigs.RAST.CDS.2306, ERR2221223.contigs.RAST.CDS.1382